TRNA-queuosine biosynthesis in Chelatococcus composti

Class: tRNA modification. Proteins placed by automatic annotation (unreviewed entries).

Member: preQ1 synthase (EC 1.7.1.13). Genes: queF (HNQ73_000578, A0A841K4P3)
  7-aminomethyl-7-carbaguanine + 2 NADP(+) = 7-cyano-7-carbaguanine + 2 NADPH + 3 H(+) [RHEA:13409]
Member: tRNA-guanosine(34) preQ1 transglycosylase (EC 2.4.2.29). Genes: tgt (HNQ73_003050, A0A841K976)
  7-aminomethyl-7-carbaguanine + guanosine(34) in tRNA = 7-aminomethyl-7-carbaguanosine(34) in tRNA + guanine [RHEA:24104]
Member: S-adenosylmethionine:tRNA ribosyltransferase-isomerase (EC 2.4.99.17). Genes: queA (HNQ73_003049, A0A841KA81)
  7-aminomethyl-7-carbaguanosine(34) in tRNA + S-adenosyl-L-methionine = epoxyqueuosine(34) in tRNA + adenine + L-methionine + 2 H(+) [RHEA:32155]
